Cationic antimicrobial peptide (CAMP) resistance - Flavobacterium oryzicola
KEGG pathway foy01503
Organism: Flavobacterium oryzicola (Prokaryotes > Bacteria > Bacteroidota > Flavobacterium)
The steps and any description are KEGG's general ones. This genome's genes are matched to them by orthology.
Only part of this genome's gene assignments is listed here.
Class: Human Diseases > Drug resistance: antimicrobial

## Interactions and regulation (reference wiring, genes placed by orthology)
  lpxA activates KDO2-lipid A.

## Genes
  lpxA (PQ463_05435): UDP-N-acetylglucosamine acyltransferase [K00677; EC 2.3.1.129]
